Organism: Homo sapiens

Components:
1. C5 (Complement C5, UniProt P01031)
2. C4BPA (C4b-binding protein alpha chain, UniProt P04003)
3. ANKRD22 (Ankyrin repeat domain-containing protein 22, UniProt Q5VYY1)
4. PHF11 (PHD finger protein 11, UniProt Q9UIL8)

hu.MAP: huMAP3_07376.1
Evidence: machine learning method evidence used in automatic assertion (ECO:0008004)

Complex: Predicted complex ANKRD22-C4BPA-C5-PHF11
Complex Portal accession: CPX-17721